Organism: Petunia axillaris
Source: MapMan bin assignment (PLAZA 5.0)

Ring Complex (9):
Peaxi162Scf00611g00324, Peaxi162Scf01064g00257, Peaxi162Scf00169g01812, Peaxi162Scf00217g00627, Peaxi162Scf00253g00621, Peaxi162Scf00536g00112, Peaxi162Scf00001g42030, Peaxi162Scf00089g00639, Peaxi162Scf01092g00128

Augmin Ring Complex recruiting complex (17):
Peaxi162Scf00040g00103, Peaxi162Scf00062g00126, Peaxi162Scf00075g01538, Peaxi162Scf00080g01724, Peaxi162Scf00102g00840, Peaxi162Scf00401g00324, Peaxi162Scf00420g00351, Peaxi162Scf00516g00035, Peaxi162Scf00620g00012, Peaxi162Scf00647g00043, Peaxi162Scf00660g00816, Peaxi162Scf00815g00038, Peaxi162Scf00907g00220, Peaxi162Scf01002g00121, Peaxi162Scf01233g00007, Peaxi162Scf01242g00120, Peaxi162Scf01378g00115

CCT-interacting folding cofactor (1):
Peaxi162Scf00008g03317

MapMan bin: Cytoskeleton organisation > microtubular network > microtubule Tubulin heterodimer formation
Identifier: 20.1.2
Parent bin: Cytoskeleton organisation > microtubular network
Child terms with annotated genes: Cytoskeleton organisation > microtubular network > microtubule Tubulin heterodimer formation > gamma-Tubulin Ring Complex (gamma-TuRC) (9); Cytoskeleton organisation > microtubular network > microtubule Tubulin heterodimer formation > Augmin gamma-Tubulin Ring Complex recruiting complex (17); Cytoskeleton organisation > microtubular network > microtubule Tubulin heterodimer formation > CCT-interacting tubulin folding cofactor (PLP3) (1)
